Receptor: TLR6
Organism: Macaca mulatta

Ligands in cell-cell communication lists:
ZG16B: listed by ConnectomeDB2025; inferred from the human pair; PMID 20802527